Biotin biosynthesis in Paenibacillus faecis

Class: Cofactor biosynthesis. Proteins placed by automatic annotation (unreviewed entries).

Sub-pathway: biotin from 7,8-diaminononanoate
Step 2 of 2: biotin synthase (EC 2.8.1.6). Genes: bioB (FRY98_25275, A0A5D0CJ08)
  (4R,5S)-dethiobiotin + (sulfur carrier)-SH + 2 reduced [2Fe-2S]-[ferredoxin] + 2 S-adenosyl-L-methionine = (sulfur carrier)-H + biotin + 2 5'-deoxyadenosine + 2 L-methionine + 2 oxidized [2Fe-2S]-[ferredoxin] [RHEA:22060]
